A KEGG organism pathway
Organism: Lodderomyces beijingensis (Eukaryotes > Fungi > Ascomycetes > Pichiomycetes)
Derived from the reference map by orthology, which does not show that the pathway is active here.

[Genes]
  MDL1 (92206204): (RefSeq) uncharacterized protein [K05657]
  MDL2 (92210488): (RefSeq) uncharacterized protein [K05657]
  HST6 (92208664): (RefSeq) uncharacterized protein [K05658; EC 7.6.2.2]
  ATM1 (92209252): (RefSeq) uncharacterized protein [K05662]
  MLT1 (92205641): (RefSeq) uncharacterized protein [K05665; EC 7.6.2.3]

The pathway described above: ABC transporters - Lodderomyces beijingensis
KEGG pathway lbg02010
Class: Environmental Information Processing > Membrane transport
